Organism: Streptomyces fulvorobeus. Proteins placed by automatic annotation (unreviewed entries).

Sub-pathway: cob(II)yrinate a,c-diamide from precorrin-2 (aerobic route)
Step 9 of 10: hydrogenobyrinic acid a,c-diamide synthase (glutamine-hydrolyzing) (EC 6.3.5.9). Genes: cobB (Sfulv_11770, A0A7J0C3R0)
  hydrogenobyrinate + 2 L-glutamine + 2 ATP + 2 H2O = hydrogenobyrinate a,c-diamide + 2 L-glutamate + 2 ADP + 2 phosphate + 2 H(+) [RHEA:12544]

Sub-pathway: cob(II)yrinate a,c-diamide from sirohydrochlorin (anaerobic route)
Step 6 of 10: cobalt-precorrin-5B (C(1))-methyltransferase (EC 2.1.1.195). Genes: cbiD (Sfulv_31550, A0A7J0C8X3)
  Co-precorrin-5B + S-adenosyl-L-methionine = Co-precorrin-6A + S-adenosyl-L-homocysteine [RHEA:26285]

Sub-pathway: adenosylcobalamin from cob(II)yrinate a,c-diamide
Step 2 of 7: corrinoid adenosyltransferase (EC 2.5.1.17). Genes: Sfulv_42590 (A0A7J0CAP2)
  2 cob(II)yrinate a,c diamide + reduced [electron-transfer flavoprotein] + 2 ATP = 2 adenosylcob(III)yrinate a,c-diamide + 2 triphosphate + oxidized [electron-transfer flavoprotein] + 3 H(+) [RHEA:11528]
  2 cob(II)alamin + reduced [electron-transfer flavoprotein] + 2 ATP = 2 adenosylcob(III)alamin + 2 triphosphate + oxidized [electron-transfer flavoprotein] + 3 H(+) [RHEA:28671]
Step 5 of 7: adenosylcobinamide-phosphate guanylyltransferase (EC 2.7.7.62); adenosylcobinamide kinase (EC 2.7.1.156). Genes: Sfulv_14620 (A0A7J0C2G2)
  adenosylcob(III)inamide phosphate + GTP + H(+) = adenosylcob(III)inamide-GDP + diphosphate [RHEA:22712]
  adenosylcob(III)inamide + ATP = adenosylcob(III)inamide phosphate + ADP + H(+) [RHEA:15769]
  adenosylcob(III)inamide + GTP = adenosylcob(III)inamide phosphate + GDP + H(+) [RHEA:15765]
Step 7 of 7: adenosylcobinamide-GDP ribazoletransferase (EC 2.7.8.26). Genes: cobS (Sfulv_14650, A0A7J0C3Y9)
  alpha-ribazole + adenosylcob(III)inamide-GDP = adenosylcob(III)alamin + GMP + H(+) [RHEA:16049]
  alpha-ribazole 5'-phosphate + adenosylcob(III)inamide-GDP = adenosylcob(III)alamin 5'-phosphate + GMP + H(+) [RHEA:23560]

Not placed at a step:
Other members. Genes: cobD (Sfulv_11730, A0A7J0C1J2), Sfulv_08570 (A0A7J0C2W0), cobQ (Sfulv_11740, A0A7J0C355), Sfulv_31560 (A0A7J0C722), cobL (Sfulv_31530, A0A7J0C787), cobH (Sfulv_31580, A0A7J0C828), cobM (Sfulv_31540, A0A7J0C8W9), Sfulv_31570 (A0A7J0C9D8), Sfulv_50760 (A0A7J0CCL5)

Pathway: adenosylcobalamin biosynthesis (cofactor biosynthesis) in Streptomyces fulvorobeus.
